Phenylalanine metabolism - Neisseria lisongii
KEGG pathway nls00360
Organism: Neisseria lisongii (Prokaryotes > Bacteria > Betaproteobacteria > Neisseria)
Derived from the reference map by orthology, which does not show that the pathway is active here.
Class: Metabolism > Amino acid metabolism

## Reactions
* Phenylpyruvate <=> L-Phenylalanine. L-Phenylalanine + 2-Oxoglutarate <=> Phenylpyruvate + L-Glutamate (R00694, EC 2.6.1.1, 2.6.1.57, 2.6.1.9). Catalysed by aspartate aminotransferase: PJU73_02035; histidinol-phosphate aminotransferase: hisC (PJU73_06025); aromatic-amino-acid transaminase: PJU73_01260.
* D-Phenylalanine => Phenylpyruvate. D-Phenylalanine + H2O + Quinone <=> Phenylpyruvate + Ammonia + Hydroquinone (R01374, EC 1.4.5.1). Catalysed by D-amino-acid dehydrogenase: PJU73_00830.
